# Lipid metabolism > lipid degradation > phospholipase activities > phospholipase D activities > phospholipase D (PLD-epsilon)

Organism: Coffea canephora
Source: MapMan bin assignment (PLAZA 5.0)

Genes assigned to this bin (1):
- Cc04_g02060

Identifier: 5.7.2.4.4
Parent bin: Lipid metabolism > lipid degradation > phospholipase activities > phospholipase D activities
